Cell cycle organisation > DNA replication > elongation > single-stranded-DNA binding RPA complex > component RPA3
Prasinoderma coloniale, MapMan bin assignment (PLAZA 5.0)

Identifier: 13.2.3.5.3
Parent bin: Cell cycle organisation > DNA replication > elongation > single-stranded-DNA binding RPA complex

Genes assigned to this bin (1):
- PRCOL_00005602
